# One carbon pool by folate - Sphingopyxis granuli
KEGG pathway sgi00670
Organism: Sphingopyxis granuli (Prokaryotes > Bacteria > Alphaproteobacteria > Sphingopyxis)
Genes are placed on KEGG's reference pathway by orthology. The organism may not use every step.
Class: Metabolism > Metabolism of cofactors and vitamins

C1-unit interconversion, prokaryotes (module M00140, partly present)
1) Tetrahydrofolate <=> 5,10-Methylenetetrahydrofolate. 5,10-Methylenetetrahydrofolate + Glycine + H2O <=> Tetrahydrofolate + L-Serine (R00945, EC 2.1.2.1). Catalysed by glycine hydroxymethyltransferase: glyA (SGRAN_2438).
2) 5,10-Methylenetetrahydrofolate <=> 5,10-Methenyltetrahydrofolate. 5,10-Methylenetetrahydrofolate + NADP+ <=> 5,10-Methenyltetrahydrofolate + NADPH (R01220, EC 1.5.1.5). Catalysed by methylenetetrahydrofolate dehydrogenase (NADP+) / methenyltetrahydrofolate cyclohydrolase: folD (SGRAN_3952).
3) 5,10-Methenyltetrahydrofolate <=> 10-Formyltetrahydrofolate. 5,10-Methenyltetrahydrofolate + H2O <=> 10-Formyltetrahydrofolate + H+ (R01655, EC 3.5.4.9). Catalysed by methylenetetrahydrofolate dehydrogenase (NADP+) / methenyltetrahydrofolate cyclohydrolase: folD.
4) 10-Formyltetrahydrofolate <=> Tetrahydrofolate. Reaction R00943. No gene is listed for this step.

Methionine degradation (module M00035, partly present)
1) L-Methionine => S-Adenosyl-L-methionine. Orthophosphate + Diphosphate + S-Adenosyl-L-methionine <=> ATP + L-Methionine + H2O (R00177, EC 2.5.1.6). Catalysed by S-adenosylmethionine synthetase: metK (SGRAN_3510).
2) S-Adenosyl-L-methionine => S-Adenosyl-L-homocysteine. Reaction R04858. No gene is listed for this step.
3) S-Adenosyl-L-homocysteine => L-Homocysteine. S-Adenosyl-L-homocysteine + H2O <=> Adenosine + L-Homocysteine (R00192, EC 3.13.2.1). Catalysed by adenosylhomocysteinase: ahcY (SGRAN_3468).
4) L-Serine + L-Homocysteine => L-Cystathionine. Reaction R01290. No gene is listed for this step.

Further reactions
* 5-Methyltetrahydrofolate <=> Tetrahydrofolate. 5-Methyltetrahydrofolate + L-Homocysteine <=> Tetrahydrofolate + L-Methionine (R00946, EC 2.1.1.13). Catalysed by 5-methyltetrahydrofolate--homocysteine methyltransferase: metH (SGRAN_1021), metH2 (SGRAN_1023).
* Tetrahydrofolate <=> 5,10-Methylenetetrahydrofolate. [Protein]-S8-aminomethyldihydrolipoyllysine + Tetrahydrofolate <=> Dihydrolipoylprotein + 5,10-Methylenetetrahydrofolate + Ammonia (R04125, EC 2.1.2.10). Catalysed by glycine cleavage system T protein (aminomethyltransferase): gcvT (SGRAN_1525).
* 5,10-Methylenetetrahydrofolate <=> Dihydrofolate. dUMP + 5,10-Methylenetetrahydrofolate <=> Dihydrofolate + dTMP (R02101, EC 2.1.1.45). Catalysed by thymidylate synthase: thyA (SGRAN_2142).
* Dihydrofolate <=> Tetrahydrofolate. Tetrahydrofolate + NAD+ <=> Dihydrofolate + NADH + H+ (R00936, EC 1.5.1.3). Catalysed by dihydrofolate reductase: folA (SGRAN_3905).
* Dihydrofolate <=> Tetrahydrofolate. Tetrahydrofolate + NADP+ <=> Dihydrofolate + NADPH + H+ (R00939, EC 1.5.1.3). Catalysed by dihydrofolate reductase: folA.
* 5,10-Methylenetetrahydrofolate => 5-Methyltetrahydrofolate. 5-Methyltetrahydrofolate + NAD+ <=> 5,10-Methylenetetrahydrofolate + NADH + H+ (R07168, EC 1.5.1.54). Catalysed by methylenetetrahydrofolate reductase (NADH): metF (SGRAN_1020).
* 5,10-Methenyltetrahydrofolate => Folinic acid. Folinic acid <=> 5,10-Methenyltetrahydrofolate + H2O (R02300, EC 2.1.2.10). Catalysed by glycine cleavage system T protein (aminomethyltransferase): gcvT.
* Folinic acid => 5,10-Methenyltetrahydrofolate. ATP + Folinic acid + H+ <=> ADP + Orthophosphate + 5,10-Methenyltetrahydrofolate (R02301, EC 6.3.3.2). Catalysed by 5-formyltetrahydrofolate cyclo-ligase: SGRAN_2153.
* 5,10-Methenyltetrahydrofolate => Tetrahydrofolate. 5'-Phosphoribosylglycinamide + 5,10-Methenyltetrahydrofolate + H2O <=> 5'-Phosphoribosyl-N-formylglycinamide + Tetrahydrofolate (R04326, EC 2.1.2.2). Catalysed by phosphoribosylglycinamide formyltransferase 1: purN (SGRAN_2976).
* 10-Formyltetrahydrofolate => Tetrahydrofolate. 10-Formyltetrahydrofolate + H2O <=> Formate + Tetrahydrofolate (R00944, EC 3.5.1.10). Catalysed by formyltetrahydrofolate deformylase: purU (SGRAN_1125).
* 10-Formyltetrahydrofolate <=> Tetrahydrofolate. 10-Formyltetrahydrofolate + 5'-Phosphoribosylglycinamide <=> Tetrahydrofolate + 5'-Phosphoribosyl-N-formylglycinamide (R04325, EC 2.1.2.2). Catalysed by phosphoribosylglycinamide formyltransferase 1: purN.
* 10-Formyltetrahydrofolate <=> Tetrahydrofolate. 10-Formyltetrahydrofolate + 1-(5'-Phosphoribosyl)-5-amino-4-imidazolecarboxamide <=> Tetrahydrofolate + 1-(5'-Phosphoribosyl)-5-formamido-4-imidazolecarboxamide (R04560, EC 2.1.2.3). Catalysed by phosphoribosylaminoimidazolecarboxamide formyltransferase / IMP cyclohydrolase: purH (SGRAN_3703).
* Folate => Tetrahydrofolate. Tetrahydrofolate + 2 NAD+ <=> Folate + 2 NADH + 2 H+ (R00937, EC 1.5.1.3). Catalysed by dihydrofolate reductase: folA.
* Folate => Tetrahydrofolate. Tetrahydrofolate + 2 NADP+ <=> Folate + 2 NADPH + 2 H+ (R00940, EC 1.5.1.3). Catalysed by dihydrofolate reductase: folA.
* Folate <=> Dihydrofolate. Dihydrofolate + NAD+ <=> Folate + NADH + H+ (R02235, EC 1.5.1.3). Catalysed by dihydrofolate reductase: folA.
* Folate <=> Dihydrofolate. Dihydrofolate + NADP+ <=> Folate + NADPH + H+ (R02236, EC 1.5.1.3). Catalysed by dihydrofolate reductase: folA.

Other genes on the map
* gcvPA (SGRAN_1527): putative glycine dehydrogenase (decarboxylating) subunit 1 [K00282; EC 1.4.4.2]
* gcvPB (SGRAN_1528): Glycine cleavage system P-protein subunit 2 [K00283; EC 1.4.4.2]
* lpd (SGRAN_0937): Dihydrolipoamide dehydrogenase [K00382; EC 1.8.1.4]
* lpd2 (SGRAN_2018): Dihydrolipoamide dehydrogenase [K00382; EC 1.8.1.4]
* gcvH (SGRAN_1526): glycine cleavage system H protein [K02437]

Modules complete in this genome
* Glycine cleavage system (M00621)
